A KEGG organism pathway
Organism: Vibrio cholerae O1 O395 (Prokaryotes > Bacteria > other Gammaproteobacteria > Vibrio)
Derived from the reference map by orthology, which does not show that the pathway is active here.

[Interactions and regulation (reference wiring, genes placed by orthology)]
  Key: -> activation, -| inhibition, => induced expression, =| repressed expression, --- binding, -+- dissociation, ..> indirect effect, -/- lost interaction, ... state change.
  Orthophosphate is linked to phoR (relation type not given)
  phoR -> phoB (phosphorylation)
  Nitrate/Nitrite is linked to narQ (relation type not given)
  narQ -> narP; VC395_1396 [narL] (phosphorylation)
  VC395_1396 [narL] =| frdA; frdB; frdC; frdD
  Potassium cation is linked to envZ (relation type not given)
  envZ -> ompR (phosphorylation)
  D-Glucose 6-phosphate is linked to uhpC/VC395_A0605 [uhpC] (relation type not given)
  L-Fucose is linked to uhpB (relation type not given)
  uhpB -> uhpA (phosphorylation)
  VC395_1438 [rstB] -> VC395_1439 [rstA] (phosphorylation)
  cpxA -> cpxR (phosphorylation)
  cpxR => htrA
  csrA => VC395_2568 [barA]
  VC395_2568 [barA] -> VC395_1332 [uvrY] (phosphorylation)
  Trimethylamine N-oxide is linked to torS (relation type not given)
  torS -> torR (phosphorylation)
  torR => torC; torA; torD
  L-Noradrenaline/L-Adrenaline -> VC395_A1125 [qseC]
  VC395_A1125 [qseC] -> VC395_A1126 [qseB] (phosphorylation)
  VC395_A1126 [qseB] => flaB group (flaB, flaD, flaE, flaC, flaA); fliA; pomA
  Potassium cation -> VC395_A0793 [kdpD]
  VC395_A0793 [kdpD] -> VC395_A0792 [kdpE] (phosphorylation)
  Ubiquinone/Menaquinone/2-Demethylmenaquinone -| fexB
  fexB -> fexA (phosphorylation)
  glnD -> glnB-2
  glnB-2 -> ntrB
  ntrB -> ntrC (phosphorylation)
  ntrC => glnA
  Nitrogen is linked to ntrB (relation type not given)
  VC395_A0606 [pgtC] -> VC395_A0607 [pgtB]
  VC395_A0607 [pgtB] -> VC395_A0608 [pgtA] (phosphorylation)
  Succinate/(S)-Malate/L-Aspartate is linked to dctB/VC395_A0134 [dctB] (relation type not given)
  dctB/VC395_A0134 [dctB] -> dctD-1/dctD-2 (phosphorylation)
  rpoN => pilA
  L-Noradrenaline/L-Adrenaline is linked to VC395_A1125 [qseC] (relation type not given)
  the complex of cheA-1/cheA-2/cheA-3 + VC395_A0654 [aer] group (VC395_A0654 [aer], VC395_A1012 [aer], VC395_0082 [mcp], VC395_0248 [mcp], VC395_0311 [mcp], VC395_0493 [mcp], VC395_1367 [mcp], VC395_1408 [mcp], VC395_1417 [mcp], VC395_1432 [mcp], VC395_1513 [mcp], VC395_1522 [mcp], VC395_1524 [mcp], VC395_1525 [mcp], VC395_1532 [mcp], VC395_1653 [mcp], VC395_1760 [mcp], VC395_1974 [mcp], VC395_1983 [mcp], VC395_2013 [mcp], VC395_2275 [mcp], VC395_2554 [mcp], VC395_A0008 [mcp], VC395_A0061 [mcp], VC395_A0167 [mcp], VC395_A0305 [mcp], VC395_A0541 [mcp], VC395_A0649 [mcp], VC395_A0888 [mcp], VC395_A0948 [mcp], VC395_A0999 [mcp], VC395_A1004 [mcp], VC395_A1054 [mcp], VC395_A1057 [mcp], VC395_A1079 [mcp], VC395_A1091 [mcp], VC395_A1109 [mcp], VC395_A1113 [mcp]) + cheW-1 group (cheW-1, cheW-2, cheW-3, VC395_1521 [cheW], VC395_2175 [cheW]) -> cheY-1 group (cheY-1, cheY-2, cheY-3, cheY-4, VC395_1097 [cheY], VC395_1435 [cheY]); cheB-1/cheB-2/cheB-3; cheV-1 group (cheV-1, cheV-2, cheV-3, VC395_A0979 [cheV]) (phosphorylation)
  cheB-1/cheB-2/cheB-3 -| VC395_A0654 [aer] group (demethylation)
  cheR-1/cheR-2/cheR-3 -> VC395_A0654 [aer] group (methylation)
  CAI-1 is linked to luxN (relation type not given)
  luxN -> luxU (phosphorylation)
  luxU -> luxO (phosphorylation)
  AI-2 is linked to luxP (relation type not given)
  the complex of luxQ + luxP -> luxU (phosphorylation)
  Citrate is linked to citA (relation type not given)
  citA -> citB (phosphorylation)
  citB => citC; citD; citE; citF; citX; citG
  flrA => flrB
  flrB -> flrC (phosphorylation)
  rpoN => flrB
  Pyruvate -> VC395_0711 [btsS]
  VC395_0711 [btsS] -> VC395_0710 [btsR] (phosphorylation)
  VC395_1095 [hptB] -> VC395_A1107 [hsbR] (phosphorylation)
  VC395_A1107 [hsbR] -| VC395_A1108 [hsbA] (phosphorylation)
  VC395_A1108 [hsbA] -| VC395_2320 [flgM]
  VC395_2320 [flgM] -| fliA

[Genes]
  phoR (VC395_0737): histidine protein kinase PhoR [K07636; EC 2.7.13.3]
  phoB (VC395_0736): DNA-binding response regulator PhoB [K07657]
  VC395_0738: putative phosphate ABC transporter, periplasmic phosphate-binding protein [K02040]
  pstS (VC395_A0063): phosphate ABC transporter, periplasmic phosphate-binding protein [K02040]
  VC395_A0831: ABC transporter, periplasmic substrate-binding protein [K02040]
  envZ (VC395_2825): osmolarity sensor protein EnvZ [K07638; EC 2.7.13.3]
  ompR (VC395_2826): transcriptional regulator OmpR [K07659]
  cpxA (VC395_2806): sensor protein CpxA [K07640; EC 2.7.13.3]
  cpxR (VC395_2805): transcriptional regulator CpxR [K07662]
  VC395_1438: sensor histidine kinase [K07639; EC 2.7.13.3]
  VC395_1439: DNA-binding response regulator [K07661]
  htrA (VC395_0583): protease DO [K04771; EC 3.4.21.107]
  VC395_A1125: sensor histidine kinase [K07645; EC 2.7.13.3]
  VC395_A1126: DNA-binding response regulator [K07666]
  flaB (VC395_2256): flagellin FlaB [K02406]
  flaD (VC395_2257): flagellin FlaD [K02406]
  flaE (VC395_2258): flagellin FlaE [K02406]
  flaC (VC395_2303): flagellin FlaC [K02406]
  flaA (VC395_2304): flagellin core protein A [K02406]
  fliA (VC395_2181): RNA polymerase sigma factor for flagellar operon FliA [K02405]
  pomA (VC395_0908): chemotaxis protein PomA [K02556]
  VC395_A0793: sensor histidine kinase [K07646; EC 2.7.13.3]
  VC395_A0792: DNA-binding response regulator [K07667]
  torS (VC395_A0603): sensor protein TorS [K07647; EC 2.7.13.3]
  torR (VC395_1836): DNA-binding response regulator TorR [K07772]
  torC (VC395_1811): cytochrome c-type protein TorC [K03532]
  torA (VC395_1810): trimethylamine-N-oxide reductase [K07811; EC 1.7.2.3]
  torD (VC395_1837): torD protein [K03533]
  fexB (VC395_2484): sensor histidine kinase FexB [K07648; EC 2.7.13.3]
  fexA (VC395_2483): aerobic respiration control protein [K07773]
  VC395_1451: conserved hypothetical protein [K07793]
  VC395_1452: conserved hypothetical protein [K07794]
  VC395_1453: conserved hypothetical protein [K07795]
  dnaA (VC395_0168): chromosomal DNA replication initiator DnaA [K02313]
  citA (VC395_0808): sensor kinase citA [K07700; EC 2.7.13.3]
  citB (VC395_0807): transcriptional regulator CitB [K07702]
  citC (VC395_0813): citrate (pro-3S)-lyase ligase [K01910; EC 6.2.1.22]
  citD (VC395_0814): citrate lyase, gamma subunit [K01646]
  citE (VC395_0815): citrate lyase, beta subunit [K01644; EC 4.1.3.34]
  citF (VC395_0816): citrate lyase, alpha subunit [K01643; EC 2.8.3.10]
  citX (VC395_0817): citX protein [K05964; EC 2.7.7.61]
  citG (VC395_0818): citG protein [K05966; EC 2.4.2.52]
  dcuB (VC395_A0243): C4-dicarboxylate transporter, anaerobic [K07792]
  sfcA (VC395_1307): malate oxidoreductase [K00027; EC 1.1.1.38]
  VC395_0711: GAF/HisKin family protein [K27882; EC 2.7.13.3]
  VC395_0710: response regulator [K27883]
  VC395_A0771: oxalate/formate antiporter [K08177]
  VC395_1396: transcriptional regulator, LuxR family [K07684]
  narQ (VC395_A0637): nitrate/nitrite sensor protein NarQ [K07674; EC 2.7.13.3]
  narP (VC395_A0638): nitrate/nitrite response regulator NarP [K07685]
  frdA (VC395_2769): fumarate reductase, flavoprotein subunit [K00244; EC 1.3.5.1]
  frdB (VC395_2770): fumarate reductase, iron-sulfur protein [K00245; EC 1.3.5.1]
  frdC (VC395_2771): fumarate reductase, 15 kDa hydrophobic protein [K00246]
  frdD (VC395_2772): fumarate reductase, 13 kDa hydrophobic protein [K00247]
  VC395_A0605: putative regulatory protein UhpC [K07783]
  uhpC (VC395_A0628): regulatory protein UhpC [K07783]
  uhpB (VC395_A0629): sensor protein UhpB [K20263; EC 2.7.13.3]
  uhpA (VC395_A0630): transcriptional regulator UhpA [K20264]
  VC395_2568: sensor histidine kinase/response regulator [K07678; EC 2.7.13.3]
  VC395_1332: transcriptional regulator, LuxR family [K07689]
  csrA (VC395_0565): carbon storage regulator [K03563]
  vieS (VC395_1770): sensory box sensor histidine kinase/response regulator VieS [K07679; EC 2.7.13.3]
  glnD (VC395_2378): protein-P-II uridylyltransferase [K00990; EC 2.7.7.59]
  glnB-2 (VC395_2355): nitrogen regulatory protein P-II [K04751]
  ntrB (VC395_2860): nitrogen regulation protein [K07708; EC 2.7.13.3]
  ntrC (VC395_2861): nitrogen regulation protein NR(I) [K07712]
  glnA (VC395_2858): glutamate-ammonia ligase [K01915; EC 6.3.1.2]
  VC395_A0622: acetyl-CoA acetyltransferase [K00626; EC 2.3.1.9]
  VC395_A0606: putative phosphoglycerate transport regulatory protein PgtC [K08478]
  VC395_A0607: putative phosphoglycerate transport regulatory protein PgtB [K08475; EC 2.7.13.3]
  VC395_A0608: phosphoglycerate transport system transcriptional regulatory protein PgtA [K08476]
  dctB (VC395_2040): putative C4-dicarboxylate transport sensor protein [K10125; EC 2.7.13.3]
  VC395_A0134: putative C4-dicarboxylate transport sensor protein [K10125; EC 2.7.13.3]
  dctD-1 (VC395_2041): putative C4-dicarboxylate transport transcriptional regulatory protein [K10126]
  dctD-2 (VC395_A0135): C4-dicarboxylate transport transcriptional regulatory protein [K10126]
  rpoN (VC395_2642): RNA polymerase sigma-54 factor [K03092]
  pilA (VC395_2538): fimbrial protein [K02650]
  cheR-1 (VC395_1518): chemotaxis protein methyltransferase CheR [K00575; EC 2.1.1.80]
  cheR-2 (VC395_2317): chemotaxis protein methyltransferase CheR [K00575; EC 2.1.1.80]
  cheR-3 (VC395_A1112): chemotaxis protein methyltransferase CheR [K00575; EC 2.1.1.80]
  VC395_0082: methyl-accepting chemotaxis protein [K03406]
  VC395_0248: methyl-accepting chemotaxis protein [K03406]
  VC395_0311: methyl-accepting chemotaxis protein [K03406]
  VC395_0493: methyl-accepting chemotaxis protein [K03406]
  VC395_1367: methyl-accepting chemotaxis protein [K03406]
  VC395_1408: methyl-accepting chemotaxis protein [K03406]
  VC395_1417: methyl-accepting chemotaxis protein [K03406]
  VC395_1432: methyl-accepting chemotaxis protein [K03406]
  VC395_1513: methyl-accepting chemotaxis protein [K03406]
  VC395_1522: methyl-accepting chemotaxis protein [K03406]
  VC395_1524: methyl-accepting chemotaxis protein [K03406]
  VC395_1525: methyl-accepting chemotaxis protein [K03406]
  VC395_1532: methyl-accepting chemotaxis protein [K03406]
  VC395_1653: methyl-accepting chemotaxis protein [K03406]
  VC395_1760: methyl-accepting chemotaxis protein [K03406]
  VC395_1974: methyl-accepting chemotaxis protein [K03406]
  VC395_1983: methyl-accepting chemotaxis protein [K03406]
  VC395_2013: methyl-accepting chemotaxis protein [K03406]
  VC395_2275: methyl-accepting chemotaxis protein [K03406]
  VC395_2554: methyl-accepting chemotaxis protein [K03406]
  VC395_A0008: methyl-accepting chemotaxis protein [K03406]
  VC395_A0061: methyl-accepting chemotaxis protein [K03406]
  VC395_A0167: methyl-accepting chemotaxis protein [K03406]
  VC395_A0305: methyl-accepting chemotaxis protein [K03406]
  VC395_A0541: methyl-accepting chemotaxis protein [K03406]
  VC395_A0649: methyl-accepting chemotaxis protein [K03406]
  VC395_A0888: methyl-accepting chemotaxis protein [K03406]
  VC395_A0948: methyl-accepting chemotaxis protein [K03406]
  VC395_A0999: methyl-accepting chemotaxis protein [K03406]
  VC395_A1004: methyl-accepting chemotaxis protein [K03406]
  VC395_A1054: methyl-accepting chemotaxis protein [K03406]
  VC395_A1057: methyl-accepting chemotaxis protein [K03406]
  VC395_A1079: methyl-accepting chemotaxis protein [K03406]
  VC395_A1091: methyl-accepting chemotaxis protein [K03406]
  VC395_A1109: methyl-accepting chemotaxis protein [K03406]
  VC395_A1113: methyl-accepting chemotaxis protein [K03406]
  VC395_A0654: methyl-accepting chemotaxis protein [K03776]
  VC395_A1012: methyl-accepting chemotaxis protein [K03776]
  VC395_1521: putative purine-binding chemotaxis protein Chew [K03408]
  cheW-1 (VC395_2174): purine-binding chemotaxis protein CheW [K03408]
  VC395_2175: conserved hypothetical protein [K03408]
  cheW-2 (VC395_A1114): purine-binding chemotaxis protein CheW [K03408]
  cheW-3 (VC395_A1115): purine-binding chemotaxis protein CheW [K03408]
  cheA-1 (VC395_1516): chemotaxis protein CheA [K03407; EC 2.7.13.3]
  cheA-2 (VC395_2178): chemotaxis protein CheA [K03407; EC 2.7.13.3]
  cheA-3 (VC395_A1116): chemotaxis protein CheA [K03407; EC 2.7.13.3]
  VC395_1097: response regulator [K03413]
  VC395_1435: putative chemotaxis protein CheY [K03413]
  cheY-1 (VC395_1514): chemotaxis protein CheY [K03413]
  cheY-2 (VC395_1517): chemotaxis protein CheY [K03413]
  cheY-3 (VC395_2180): chemotaxis protein CheY [K03413]
  cheY-4 (VC395_A1117): chemotaxis protein CheY [K03413]
  cheB-1 (VC395_1520): protein-glutamate methylesterase CheB [K03412; EC 3.1.1.61, 3.5.1.44]
  cheB-2 (VC395_2177): protein-glutamate methylesterase CheB [K03412; EC 3.1.1.61, 3.5.1.44]
  cheB-3 (VC395_A1110): protein-glutamate methylesterase CheB [K03412; EC 3.1.1.61, 3.5.1.44]
  cheV-1 (VC395_1718): chemotaxis protein CheV [K03415]
  cheV-2 (VC395_2121): chemotaxis protein CheV [K03415]
  cheV-3 (VC395_2318): chemotaxis protein CheV [K03415]
  VC395_A0979: putative chemotaxis protein CheV [K03415]
  luxP (VC395_A0577): luxP protein [K10910]
  luxQ (VC395_A0578): sensor histidine kinase LuxQ [K10909; EC 2.7.13.3, 3.1.3.-]
  luxN (VC395_A0802): sensor histidine kinase/response regulator LuxN [K10916; EC 2.7.13.3, 3.1.3.-]
  luxU (VC395_1036): phosphorelay protein [K10911]
  luxO (VC395_1035): LuxO repressor protein [K10912]
  hapR (VC395_0600): hemagglutinin/protease regulatory protein [K10913]
  VC395_0532: putative extracellular solute-binding protein [K11688]
  VC395_1392: putative extracellular solute-binding protein [K11688]
  dctP-1 (VC395_1893): C4-dicarboxylate-binding periplasmic protein [K11688]
  dctP-2 (VC395_2044): C4-dicarboxylate-binding periplasmic protein [K11688]
  VC395_1393: conserved hypothetical protein [K11689]
  VC395_1892: Sialic acid TRAP transporter small permease protein [K11689]
  VC395_2043: putative C4-dicarboxylate transport protein [K11689]
  VC395_1394: Putative TRAP transporter large permease protein [K11690]
  VC395_1891: Sialic acid TRAP transporter,large permease protein [K11690]
  dctM (VC395_2042): putative C4-dicarboxylate transport protein [K11690]
  flrA (VC395_2251): flagellar regulatory protein A [K10941]
  flrB (VC395_2250): flagellar regulatory protein B [K10942; EC 2.7.13.3]
  flrC (VC395_2249): flagellar regulatory protein C [K10943]
  VC395_2727: cyclic AMP receptor protein [K10914]
  VC395_0498: glutaminase family protein [K01425; EC 3.5.1.2]
  petA (VC395_0590): ubiquinol--cytochrome c reductase, iron-sulfur subunit [K00411; EC 7.1.1.8]
  petB (VC395_0591): ubiquinol--cytochrome c reductase, cytochrome B [K00412]
  petC (VC395_0592): ubiquinol--cytochrome c reductase, cytochrome c1 [K00413]
  ccoN (VC395_1562): cytochrome c oxidase, subunit CcoN [K00404; EC 7.1.1.9]
  ccoO (VC395_1561): cytochrome c oxidase, subunit CcoO [K00405]
  ccoQ (VC395_1560): cytochrome c oxidase, subunit CcoQ [K00407]
  ccoP (VC395_1559): cytochrome c oxidase, subunit CcoP [K00406]
  qxtA (VC395_1687): quinol oxidase, subunit I [K00425; EC 7.1.1.7]
  cydA-1 (VC395_1959): cytochrome d ubiquinol oxidase, subunit I [K00425; EC 7.1.1.7]
  cydA-2 (VC395_A0896): cytochrome d ubiquinol oxidase, subunit I [K00425; EC 7.1.1.7]
  qxtB (VC395_1686): quinol oxidase, subunit II [K00426; EC 7.1.1.7]
  cydB-1 (VC395_1958): cytochrome d ubiquinol oxidase, subunit II [K00426; EC 7.1.1.7]
  cydB-2 (VC395_A0897): cytochrome d ubiquinol oxidase, subunit II [K00426; EC 7.1.1.7]
  VC395_1957: conserved hypothetical protein [K00424; EC 7.1.1.7]
  rtxD (VC395_1567): RTX toxin transporter [K12532]
  VC395_1566: putative toxin secretion transporter [K12531]
  VC395_1681: putative outer membrane protein TolC [K12340]
  VC395_1722: conserved hypothetical protein [K12340]
  tolC (VC395_2551): outer membrane protein TolC [K12340]
  VC395_1055: phosphotyrosine protein phosphatase [K25307; EC 3.1.3.48]
  wecB (VC395_0933): UDP-N-acetylglucosamine 2-epimerase [K01791; EC 5.1.3.14]
  epsD (VC395_0934): UDP-N-acetyl-D-mannosaminuronic acid dehydrogenase [K02472; EC 1.1.1.336]
  VC395_1095: Hpt family protein [K20976]
  VC395_A1107: response regulator [K20977]
  VC395_A1108: putative anti-sigma F factor antagonist [K20978]
  VC395_2320: putative negative regulator of flagellin synthesis FlgM [K02398]

The pathway described above: Two-component system - Vibrio cholerae O1 O395
KEGG pathway vcr02020
Class: Environmental Information Processing > Signal transduction
